EMBL GEMs Streptomyces clavuligerus F613 1: Fatty acid activation
Organism: Streptomyces clavuligerus F613 1
6 reactions and 5 genes.
The model file names no subsystems; reactions are grouped by the subsystem or pathway that their identifiers have in BiGG, VMH, KEGG or MetaCyc, so a group may be only a fragment of its pathway.

1. Fatty acid  CoA ligase  hexadecanoate (FACOAL160), EC 6.2.1.3
   ATP + CoA + Hexadecanoate (n-C16:0) => AMP + Palmitoyl-CoA (n-C16:0CoA) + Diphosphate  (cytosol)
   Genes: CRV15_RS03625 or CRV15_RS01305 or CRV15_RS19775 or CRV15_RS25945 or CRV15_RS11465

2. Fatty acid  CoA ligase  hexadecenoate (FACOAL161)
   ATP + CoA + Hexadecenoate (n-C16:1) => AMP + Hexadecenoyl-CoA (n-C16:1CoA) + Diphosphate  (cytosol)
   Genes: CRV15_RS03625 or CRV15_RS01305 or CRV15_RS25945 or CRV15_RS11465

3. Fatty acid  CoA ligase  octadecanoate (FACOAL180), EC 6.2.1.3
   ATP + CoA + Octadecanoate (n-C18:0) => AMP + Diphosphate + Stearoyl-CoA (n-C18:0CoA)  (cytosol)
   Genes: CRV15_RS25945

4. Fatty acid  CoA ligase  octadecenoate (FACOAL181)
   ATP + CoA + Octadecenoate (n-C18:1) => AMP + Octadecenoyl-CoA (n-C18:1CoA) + Diphosphate  (cytosol)
   Genes: CRV15_RS03625 or CRV15_RS01305 or CRV15_RS25945 or CRV15_RS11465

5. Fatty-acid--CoA ligase (FACOAL200)
   ATP + CoA + Arachidic acid => AMP + Diphosphate + Arachidyl coenzyme A  (cytosol)
   Genes: CRV15_RS25945

6. Fatty-acid--CoA ligase (octanoate) (FACOAL80), EC 6.2.1.3
   ATP + CoA + Octanoate (n-C8:0) => AMP + Octanoyl-CoA (n-C8:0CoA) + Diphosphate  (cytosol)
   Genes: CRV15_RS25945

Genes: CRV15_RS03625, CRV15_RS01305, CRV15_RS19775, CRV15_RS25945, CRV15_RS11465